One subsystem of Path2Models BMID000000141055, a genome-scale metabolic model of Glycine max: 1 reaction and 1 gene.
The model assigns no subsystems; reactions are grouped by the KEGG pathway of their KEGG reaction, so a group may be only a fragment of its pathway. Arrows are two-way because the pipeline did not curate directions.

- 2 H(+) + urea + H2O <-> CO(2) + 2 NH4(+) in the intracellular. Urea amidohydrolase (EC 3.5.1.5), encoded by LOC547672.

Subsystem: Atrazine degradation